Lipopolysaccharide biosynthesis in Desulfamplus magnetovallimortis

Class: Bacterial outer membrane biogenesis. Proteins placed by automatic annotation (unreviewed entries).

Member: 3-deoxy-8-phosphooctulonate synthase (EC 2.5.1.55). Genes: kdsA (MTBBW1_10096, A0A1W1H4Q3)
  D-arabinose 5-phosphate + phosphoenolpyruvate + H2O = 3-deoxy-alpha-D-manno-2-octulosonate-8-phosphate + phosphate [RHEA:14053]
